Organism: Otus sunia. Proteins placed by automatic annotation (unreviewed entries).

Member: aminocarboxymuconate-semialdehyde decarboxylase (EC 4.1.1.45). Genes: ENSOSUG00000010294.1 (A0A8C8B234)
  (2Z,4Z)-2-amino-3-carboxymuconate 6-semialdehyde + H(+) = 2-aminomuconate 6-semialdehyde + CO2 [RHEA:16557]

Pathway: quinolate metabolism (secondary metabolite metabolism) in Otus sunia.
